# Osteoclast differentiation - Mus pahari (shrew mouse)
KEGG pathway mpah04380
Organism: Mus pahari (shrew mouse) (Eukaryotes > Animals > Mammals > Rodents)
Genes are placed on KEGG's reference pathway by orthology. The organism may not use every step.
Class: Organismal Systems > Development and regeneration

Interactions and regulation (reference wiring, genes placed by orthology):
  Key: -> activation, -| inhibition, => induced expression, =| repressed expression, --- binding, -+- dissociation, ..> indirect effect, -/- lost interaction, ... state change.
  Csf1 -> Csf1r
  Csf1r -> Grb2; Pik3r3 group (Pik3r3, Pik3r1, Pik3r2, Pik3ca, Pik3cd, Pik3cb) (indirect effect)
  Grb2 -> Mapk3/Mapk1 (indirect effect)
  Pik3r3 group -> Akt2/Akt3/Akt1 (indirect effect)
  Ifng -> Ifngr1/Ifngr2
  Ifngr1/Ifngr2 -> Stat1 (indirect effect)
  Stat1 -| Traf6/Traf2 (indirect effect)
  Traf6/Traf2 -> the complex of Map3k7 + Tab1/Tab2
  Traf6/Traf2 --- Lck/Fyn; Gab2
  Traf6/Traf2 -> Rac1; Map3k14 (indirect effect)
  Lck/Fyn -> Pik3r3 group (indirect effect)
  Map3k14 -> Chuk (phosphorylation)
  Chuk -> Relb/Nfkb2 (phosphorylation)
  Relb/Nfkb2 => Nfatc1; Ifnb1
  Gab2 --- Plcg2
  Rac1 -> Nox1 group (Nox1, Ncf2, Ncf1, Ncf4, 110337603 [CYBA])
  Il1a/Il1b -> Il1r1
  Il1r1 -> Traf6/Traf2 (indirect effect)
  Cyld -| Traf6/Traf2
  Cyld --- Sqstm1
  Sqstm1 --- Traf6/Traf2
  Tnf -> Tnfrsf1a
  Tnfrsf1a -> Traf6/Traf2
  Tgfb1/Tgfb2 -> Tgfbr1/Tgfbr2
  Tnfrsf11b -| Tnfsf11
  Tnfsf11 -> Tnfrsf11a
  Tnfrsf11a -> Traf6/Traf2
  Tnfrsf11a -> Btk/Tec (indirect effect)
  Tnfrsf11a -> Fcgr1a group (Fcgr1a, Fcgr3a, 110321588 [FCGR2A], 110321728 [FCGR2B]); Tyrobp (phosphorylation, indirect effect)
  Btk/Tec -> Plcg2 (phosphorylation)
  Btk/Tec --- Blnk/Lcp2
  Blnk/Lcp2 --- Plcg2
  Fhl2 -| Traf6/Traf2
  Map3k7 -> Map2k1; Map2k6; Map2k7 (phosphorylation, indirect effect)
  Map3k7 -> Ikbkb (phosphorylation)
  Ikbkb phosphorylates Nfkbia
  Nfkbia -+- Nfkb1/Rela
  Nfkb1/Rela => Nfatc1; Ifnb1
  Map2k6 -> Mapk11 group (Mapk11, Mapk12, Mapk13, Mapk14) (phosphorylation)
  Mapk11 group -> Fos group (Fos, Fosl1, Fosl2, Fosb, Jun, Jund, Junb) (phosphorylation)
  Fos group => Nfatc1; Ifnb1; Ctsk; Acp5; Calcr; Itgb3
  Map2k7 -> Mapk8/Mapk10/Mapk9 (phosphorylation)
  Mapk8/Mapk10/Mapk9 -> Fos group (phosphorylation)
  the complex of Oscar group (Oscar, 110314638 [LILR], 110314713 [LILR], 110326680 [LILR], 110336481 [LILR], 110336514 [LILR], 110336855 [LILR]) + Fcgr1a group --- Syk
  Syk -> Blnk/Lcp2 (phosphorylation)
  the complex of Trem2/110318310 [SIRPA_B1_G]/110320216 [SIRPA_B1_G] + Tyrobp --- Syk
  Hydrogen peroxide -> Mapk11 group; Mapk8/Mapk10/Mapk9 (indirect effect)
  Ppp3ca group (Ppp3ca, Ppp3cb, Ppp3cc, Ppp3r2, Ppp3r1) -> Nfatc1 (dephosphorylation)
  Nfatc1 => Ctsk; Acp5; Calcr; Itgb3
  Ifnb1 -> Ifnar1/Ifnar2
  Ifnar1/Ifnar2 --- Jak1/Tyk2
  Jak1/Tyk2 -> Stat1/Stat2 (phosphorylation)
  Stat1/Stat2 --- Irf9
  Irf9 -| Fos (indirect effect)
  Socs1/Socs3 --- Jak1/Tyk2
  Camk4 -> Creb1 (phosphorylation)
  Creb1 => Ctsk; Acp5; Calcr; Itgb3; Fos
  Pparg => Fos

Genes:
  Pik3ca (110319750): phosphatidylinositol 4,5-bisphosphate 3-kinase catalytic subunit alpha isoform isoform X1 [K00922; EC 2.7.1.153]
  Pik3cd (110323448): phosphatidylinositol 4,5-bisphosphate 3-kinase catalytic subunit delta isoform isoform X1 [K00922; EC 2.7.1.153]
  Pik3cb (110327251): phosphatidylinositol 4,5-bisphosphate 3-kinase catalytic subunit beta isoform isoform X1 [K00922; EC 2.7.1.153]
  Ctsk (110320301): cathepsin K [K01371; EC 3.4.22.38]
  Nfkb1 (110319789): nuclear factor NF-kappa-B p105 subunit isoform X1 [K02580]
  Pik3r3 (110322865): phosphatidylinositol 3-kinase regulatory subunit gamma isoform X1 [K02649]
  Pik3r1 (110328811): phosphatidylinositol 3-kinase regulatory subunit alpha isoform X1 [K02649]
  Pik3r2 (110336420): phosphatidylinositol 3-kinase regulatory subunit beta [K02649]
  Tnf (110335791): tumor necrosis factor isoform X1 [K03156]
  Tnfrsf1a (110316225): tumor necrosis factor receptor superfamily member 1A [K03158]
  Traf2 (110318405): TNF receptor-associated factor 2 isoform X1 [K03173; EC 2.3.2.27]
  Traf6 (110318382): TNF receptor-associated factor 6 [K03175; EC 2.3.2.27]
  Ppp3ca (110321008): serine/threonine-protein phosphatase 2B catalytic subunit alpha isoform isoform X1 [K04348; EC 3.1.3.16]
  Ppp3cb (110325335): serine/threonine-protein phosphatase 2B catalytic subunit beta isoform isoform X1 [K04348; EC 3.1.3.16]
  Ppp3cc (110325367): serine/threonine-protein phosphatase 2B catalytic subunit gamma isoform isoform X1 [K04348; EC 3.1.3.16]
  Grb2 (110331195): growth factor receptor-bound protein 2 isoform X1 [K04364]
  Map2k1 (110327244): dual specificity mitogen-activated protein kinase kinase 1 [K04368; EC 2.7.12.2]
  Mapk3 (110320020): mitogen-activated protein kinase 3 isoform X1 [K04371; EC 2.7.11.24]
  Mapk1 (110329343): mitogen-activated protein kinase 1 isoform X1 [K04371; EC 2.7.11.24]
  Fos (110324365): proto-oncogene c-Fos isoform X1 [K04379]
  Il1a (110319393): interleukin-1 alpha [K04383]
  Il1r1 (110321407): interleukin-1 receptor type 1 [K04386]
  Tgfbr2 (110327573): TGF-beta receptor type-2 isoform X1 [K04388; EC 2.7.11.30]
  Rac1 (110339030): ras-related C3 botulinum toxin substrate 1 isoform X1 [K04392]
  Tab1 (110334874): TGF-beta-activated kinase 1 and MAP3K7-binding protein 1 isoform X1 [K04403]
  Tab2 (110338176): LOW QUALITY PROTEIN: TGF-beta-activated kinase 1 and MAP3K7-binding protein 2 [K04404]
  Map3k7 (110338656): mitogen-activated protein kinase kinase kinase 7 isoform X1 [K04427; EC 2.7.11.25]
  Map2k7 (110336400): dual specificity mitogen-activated protein kinase kinase 7 isoform X1 [K04431; EC 2.7.12.2]
  Map2k6 (110331335): dual specificity mitogen-activated protein kinase kinase 6 [K04433; EC 2.7.12.2]
  Mapk8 (110325466): mitogen-activated protein kinase 8 isoform X1 [K04440; EC 2.7.11.24]
  Mapk10 (110330449): mitogen-activated protein kinase 10 isoform X1 [K04440; EC 2.7.11.24]
  Mapk9 (110332652): mitogen-activated protein kinase 9 isoform X1 [K04440; EC 2.7.11.24]
  Mapk11 (110334495): mitogen-activated protein kinase 11 isoform X1 [K04441; EC 2.7.11.24]
  Mapk12 (110334829): mitogen-activated protein kinase 12 isoform X1 [K04441; EC 2.7.11.24]
  Mapk13 (110337896): mitogen-activated protein kinase 13 [K04441; EC 2.7.11.24]
  Mapk14 (110337946): mitogen-activated protein kinase 14 isoform X1 [K04441; EC 2.7.11.24]
  Nfatc1 (110333017): nuclear factor of activated T-cells, cytoplasmic 1 isoform X1 [K04446]
  Jun (110323252): transcription factor AP-1 [K04448]
  Jund (110336462): transcription factor jun-D [K04449]
  Akt2 (110317258): RAC-beta serine/threonine-protein kinase isoform X1 [K04456; EC 2.7.11.1]
  Akt3 (110322284): RAC-gamma serine/threonine-protein kinase [K04456; EC 2.7.11.1]
  Akt1 (110324386): RAC-alpha serine/threonine-protein kinase isoform X1 [K04456; EC 2.7.11.1]
  Map3k14 (110332218): mitogen-activated protein kinase kinase kinase 14 [K04466; EC 2.7.11.25]
  Chuk (110334538): inhibitor of nuclear factor kappa-B kinase subunit alpha [K04467; EC 2.7.11.10]
  Nfkb2 (110317480): nuclear factor NF-kappa-B p100 subunit isoform X1 [K04469]
  Fosl1 (110331035): fos-related antigen 1 isoform X1 [K04502]
  Il1b (110319321): interleukin-1 beta isoform X1 [K04519]
  Calcr (110316385): calcitonin receptor isoform X1 [K04576]
  Tgfbr1 (110322784): TGF-beta receptor type-1 isoform X1 [K04674; EC 2.7.11.30]
  Ifng (110326932): interferon gamma [K04687]
  Irf9 (110325811): interferon regulatory factor 9 isoform X1 [K04693]
  Socs1 (110329809): suppressor of cytokine signaling 1 [K04694]
  Socs3 (110332146): suppressor of cytokine signaling 3 [K04696]
  Nfkbia (110324484): NF-kappa-B inhibitor alpha [K04734]
  Rela (110317041): transcription factor p65 [K04735]
  Itpr1 (110317210): inositol 1,4,5-trisphosphate receptor type 1 isoform X1 [K04958]
  Itpr2 (110317251): inositol 1,4,5-trisphosphate receptor type 2 isoform X1 [K04959]
  Itpr3 (110338229): inositol 1,4,5-trisphosphate receptor type 3 [K04960]
  Csf1r (110333327): macrophage colony-stimulating factor 1 receptor [K05090; EC 2.7.10.1]
  Ifnar1 (110329827): interferon alpha/beta receptor 1 [K05130]
  Ifnar2 (110329735): interferon alpha/beta receptor 2 [K05131]
  Ifngr1 (110338217): interferon gamma receptor 1 [K05132]
  Ifngr2 (110330069): interferon gamma receptor 2 [K05133]
  Tnfrsf11a (110322494): tumor necrosis factor receptor superfamily member 11A [K05147]
  Tnfrsf11b (110335158): tumor necrosis factor receptor superfamily member 11B [K05148]
  Ifnb1 (110323346): interferon beta [K05415]
  Csf1 (110320052): macrophage colony-stimulating factor 1 [K05453]
  Tnfsf11 (110325778): tumor necrosis factor ligand superfamily member 11 isoform X1 [K05473]
  Fyn (110326389): tyrosine-protein kinase Fyn [K05703; EC 2.7.10.2]
  Atp2a2 (110313023): sarcoplasmic/endoplasmic reticulum calcium ATPase 2 isoform X1 [K05853; EC 7.2.2.10]
  Atp2a3 (110331248): sarcoplasmic/endoplasmic reticulum calcium ATPase 3 isoform X1 [K05853; EC 7.2.2.10]
  Atp2a1 (110338394): sarcoplasmic/endoplasmic reticulum calcium ATPase 1 isoform X1 [K05853; EC 7.2.2.10]
  Syk (110333852): tyrosine-protein kinase SYK isoform X1 [K05855; EC 2.7.10.2]
  Lck (110322849): tyrosine-protein kinase Lck isoform X1 [K05856; EC 2.7.10.2]
  Plcg2 (110337392): 1-phosphatidylinositol 4,5-bisphosphate phosphodiesterase gamma-2 [K05859; EC 3.1.4.11]
  Camk4 (110333240): calcium/calmodulin-dependent protein kinase type IV [K05869; EC 2.7.11.17]
  Creb1 (110322391): cyclic AMP-responsive element-binding protein 1 isoform X1 [K05870]
  Ppp3r2 (110322987): calcineurin subunit [K06268]
  Ppp3r1 (110330477): calcineurin subunit [K06268]
  Fcgr3a (110322271): low affinity immunoglobulin gamma Fc region receptor IV [K06463]
  110321588: low affinity immunoglobulin gamma Fc region receptor III isoform X1 [K06472]
  Itgb3 (110331915): integrin beta-3 [K06493]
  Fcgr1a (110320097): high affinity immunoglobulin gamma Fc receptor I [K06498]
  110314638: leukocyte immunoglobulin-like receptor [K06512]
  110314713: leukocyte immunoglobulin-like receptor [K06512]
  110326680: leukocyte immunoglobulin-like receptor [K06512]
  110336481: leukocyte immunoglobulin-like receptor [K06512]
  110336514: leukocyte immunoglobulin-like receptor [K06512]
  110336855: leukocyte immunoglobulin-like receptor [K06512]
  110318310: signal-regulatory protein alpha/beta1/gamma [K06551]
  110320216: signal-regulatory protein alpha/beta1/gamma [K06551]
  Ikbkb (110336182): inhibitor of nuclear factor kappa-B kinase subunit beta isoform X1 [K07209; EC 2.7.11.10]
  Ikbkg (110313464): NF-kappa-B essential modulator isoform X1 [K07210]
  Lcp2 (110332333): lymphocyte cytosolic protein 2 isoform X1 [K07361]
  Tec (110330218): tyrosine-protein kinase Tec isoform X1 [K07364; EC 2.7.10.2]
  Btk (110313310): tyrosine-protein kinase BTK isoform X1 [K07370; EC 2.7.10.2]
  Blnk (110333956): B-cell linker protein [K07371]
  Tyrobp (110334844): TYRO protein tyrosine kinase binding protein [K07992]
  Nox1 (110313286): NADPH oxidase 1 [K08008]
  110337603: cytochrome b-245 light chain isoform X1 [K08009]
  Ncf2 (110321813): neutrophil cytosol factor 2 isoform X1 [K08010]
  Ncf1 (110312979): neutrophil cytosol factor 1 isoform X1 [K08011]
  Ncf4 (110335015): neutrophil cytosol factor 4 [K08012]
  Gab2 (110322437): GRB2-associated-binding protein 2 isoform X1 [K08091]
  Pparg (110317409): peroxisome proliferator-activated receptor gamma isoform X1 [K08530]
  Cyld (110337507): ubiquitin carboxyl-terminal hydrolase CYLD [K08601; EC 3.4.19.12]
  Junb (110337565): transcription factor jun-B [K09028]
  Fosb (110336826): protein fosB isoform X1 [K09029]
  Fosl2 (110324396): fos-like antigen 2 [K09030]
  Relb (110336681): transcription factor RelB isoform X1 [K09253]
  Spi1 (110318694): transcription factor PU.1 isoform X1 [K09438]
  Mitf (110316879): microphthalmia-associated transcription factor [K09455]
  Jak1 (110322912): tyrosine-protein kinase JAK1 [K11217; EC 2.7.10.2]
  Tyk2 (110327406): non-receptor tyrosine-protein kinase TYK2 isoform X1 [K11219; EC 2.7.10.2]
  Stat1 (110321139): signal transducer and activator of transcription 1-alpha/beta [K11220]
  Stat2 (110326622): signal transducer and activator of transcription 2 [K11221]
  110321728: low affinity immunoglobulin gamma Fc region receptor II isoform X1 [K12560]
  Tgfb1 (110336543): transforming growth factor beta-1 isoform X1 [K13375]
  Tgfb2 (110321649): transforming growth factor beta-2 isoform X1 [K13376]
  Oscar (110336853): osteoclast-associated immunoglobulin-like receptor [K14377]
  Trem2 (110335926): triggering receptor expressed on myeloid cells 2 [K14378]
  Acp5 (110328235): tartrate-resistant acid phosphatase type 5 [K14379; EC 3.1.3.2]
  Fhl2 (110321740): four and a half LIM domains protein 2 [K14380]
  Sqstm1 (110331598): sequestosome-1 isoform X1 [K14381]
  Nfatc2 (110319175): nuclear factor of activated T-cells, cytoplasmic 2 isoform X1 [K17332]
  Tmem64 (110338749): transmembrane protein 64 [K26770]
